Organism: Cicer arietinum
Source: PlantRegMap
Method: promoter scan with the factor's binding motif, no further support

Genes with the motif in their promoter (931):
LOC101488224, LOC101488264, LOC101488322, LOC101488372, LOC101488378, LOC101488414, LOC101488443, LOC101488448, LOC101488452, LOC101488480, LOC101488507, LOC101488619, LOC101488657, LOC101488670, LOC101488768, LOC101488774, LOC101488861, LOC101488864, LOC101488889, LOC101488891, LOC101488909, LOC101488913, LOC101488921, LOC101488934, LOC101488947,
LOC101488959, LOC101489067, LOC101489086, LOC101489099, LOC101489129, LOC101489161, LOC101489228, LOC101489229, LOC101489240, LOC101489255, LOC101489267, LOC101489295, LOC101489304, LOC101489327, LOC101489348, LOC101489354, LOC101489366, LOC101489401, LOC101489439, LOC101489444, LOC101489451, LOC101489471, LOC101489500, LOC101489507, LOC101489563,
LOC101489622, LOC101489648, LOC101489668, LOC101489793, LOC101489824, LOC101489829, LOC101489867, LOC101489875, LOC101489909, LOC101489950, LOC101489957, LOC101489964, LOC101489993, LOC101490018, LOC101490103, LOC101490126, LOC101490182, LOC101490231, LOC101490255, LOC101490290, LOC101490291, LOC101490320, LOC101490337, LOC101490393, LOC101490405,
LOC101490407, LOC101490470, LOC101490476, LOC101490509, LOC101490542, LOC101490557, LOC101490564, LOC101490566, LOC101490573, LOC101490586, LOC101490655, LOC101490685, LOC101490704, LOC101490730, LOC101490784, LOC101490788, LOC101490873, LOC101490919, LOC101490920, LOC101490967, LOC101491024, LOC101491028, LOC101491220, LOC101491405, LOC101491450,
LOC101491480, LOC101491522, LOC101491554, LOC101491565, LOC101491576, LOC101491578, LOC101491590, LOC101491601, LOC101491651, LOC101491661, LOC101491673, LOC101491724, LOC101491739, LOC101491743, LOC101491747, LOC101491772, LOC101491785, LOC101491788, LOC101491809, LOC101491813, LOC101491882, LOC101491964, LOC101491973, LOC101492011, LOC101492015,
LOC101492029, LOC101492045, LOC101492049, LOC101492053, LOC101492093, LOC101492110, LOC101492136, LOC101492154, LOC101492183, LOC101492250, LOC101492296, LOC101492346, LOC101492377, LOC101492381, LOC101492445, LOC101492448, LOC101492505, LOC101492513, LOC101492521, LOC101492537, LOC101492546, LOC101492646, LOC101492944, LOC101492952, LOC101492990,
LOC101493047, LOC101493074, LOC101493089, LOC101493112, LOC101493126, LOC101493164, LOC101493169, LOC101493188, LOC101493189, LOC101493193, LOC101493415, LOC101493418, LOC101493475, LOC101493492, LOC101493506, LOC101493538, LOC101493552, LOC101493591, LOC101493599, LOC101493603, LOC101493633, LOC101493643, LOC101493653, LOC101493667, LOC101493670,
LOC101493695, LOC101493697, LOC101493743, LOC101493813, LOC101494053, LOC101494113, LOC101494137, LOC101494238, LOC101494258, LOC101494260, LOC101494319, LOC101494386, LOC101494487, LOC101494526, LOC101494545, LOC101494582, LOC101494583, LOC101494596, LOC101494650, LOC101494683, LOC101494689, LOC101494695, LOC101494762, LOC101494781, LOC101494858,
LOC101494895, LOC101494918, LOC101494946, LOC101494953, LOC101495016, LOC101495074, LOC101495096, LOC101495111, LOC101495113, LOC101495129, LOC101495145, LOC101495302, LOC101495330, LOC101495337, LOC101495349, LOC101495352, LOC101495372, LOC101495442, LOC101495451, LOC101495460, LOC101495466, LOC101495483, LOC101495498, LOC101495519, LOC101495584,
LOC101495649, LOC101495700, LOC101495728, LOC101495742, LOC101495779, LOC101495809, LOC101495840, LOC101495947, LOC101495977, LOC101496035, LOC101496047, LOC101496101, LOC101496104, LOC101496167, LOC101496240, LOC101496249, LOC101496258, LOC101496274, LOC101496282, LOC101496331, LOC101496372, LOC101496405, LOC101496406, LOC101496423, LOC101496429,
LOC101496436, LOC101496459, LOC101496465, LOC101496492, LOC101496631, LOC101496638, LOC101496673, LOC101496684, LOC101496688, LOC101496721, LOC101496728, LOC101496745, LOC101496824, LOC101496846, LOC101496882, LOC101496976, LOC101497029, LOC101497069, LOC101497078, LOC101497106, LOC101497161, LOC101497185, LOC101497223, LOC101497329, LOC101497343,
LOC101497348, LOC101497379, LOC101497425, LOC101497453, LOC101497507, LOC101497510, LOC101497525, LOC101497536, LOC101497605, LOC101497606, LOC101497620, LOC101497644, LOC101497654, LOC101497664, LOC101497702, LOC101497724, LOC101497743, LOC101497745, LOC101497796, LOC101497823, LOC101497853, LOC101497871, LOC101497877, LOC101497907, LOC101497983,
LOC101498002, LOC101498064, LOC101498093, LOC101498124, LOC101498166, LOC101498221, LOC101498234, LOC101498349, LOC101498375, LOC101498382, LOC101498419, LOC101498435, LOC101498454, LOC101498507, LOC101498516, LOC101498519, LOC101498546, LOC101498578, LOC101498595, LOC101498677, LOC101498723, LOC101498746, LOC101498784, LOC101498795, LOC101498823,
LOC101498999, LOC101499004, LOC101499019, LOC101499034, LOC101499111, LOC101499176, LOC101499177, LOC101499201, LOC101499233, LOC101499264, LOC101499273, LOC101499336, LOC101499485, LOC101499500, LOC101499531, LOC101499535, LOC101499575, LOC101499596, LOC101499617, LOC101499643, LOC101499683, LOC101499772, LOC101499780, LOC101499801, LOC101499832,
LOC101499852, LOC101499879, LOC101499892, LOC101499904, LOC101499929, LOC101500079, LOC101500119, LOC101500161, LOC101500183, LOC101500212, LOC101500326, LOC101500350, LOC101500405, LOC101500410, LOC101500414, LOC101500564, LOC101500672, LOC101500699, LOC101500700, LOC101500713, LOC101500720, LOC101500721, LOC101500724, LOC101500729, LOC101500740,
LOC101500768, LOC101500786, LOC101500826, LOC101500874, LOC101500883, LOC101500924, LOC101500959, LOC101500991, LOC101501004, LOC101501013, LOC101501041, LOC101501068, LOC101501069, LOC101501119, LOC101501143, LOC101501188, LOC101501223, LOC101501226, LOC101501227, LOC101501231, LOC101501238, LOC101501293, LOC101501299, LOC101501373, LOC101501382,
LOC101501422, LOC101501455, LOC101501519, LOC101501528, LOC101501545, LOC101501577, LOC101501628, LOC101501727, LOC101501733, LOC101501750, LOC101501790, LOC101501808, LOC101501855, LOC101501944, LOC101502144, LOC101502205, LOC101502279, LOC101502312, LOC101502371, LOC101502380, LOC101502386, LOC101502392, LOC101502453, LOC101502541, LOC101502551,
LOC101502569, LOC101502620, LOC101502688, LOC101502700, LOC101502762, LOC101502812, LOC101502836, LOC101502837, LOC101502848, LOC101502859, LOC101502939, LOC101502950, LOC101502970, LOC101503012, LOC101503041, LOC101503046, LOC101503055, LOC101503061, LOC101503100, LOC101503135, LOC101503165, LOC101503292, LOC101503299, LOC101503361, LOC101503377,
LOC101503497, LOC101503529, LOC101503535, LOC101503551, LOC101503608, LOC101503655, LOC101503667, LOC101503696, LOC101503721, LOC101503763, LOC101503769, LOC101503790, LOC101503833, LOC101503849, LOC101503884, LOC101503945, LOC101504084, LOC101504143, LOC101504171, LOC101504227, LOC101504314, LOC101504354, LOC101504403, LOC101504483, LOC101504516,
LOC101504522, LOC101504589, LOC101504598, LOC101504608, LOC101504641, LOC101504731, LOC101504780, LOC101504838, LOC101504848, LOC101504855, LOC101504892, LOC101504907, LOC101504932, LOC101504940, LOC101504946, LOC101505010, LOC101505024, LOC101505030, LOC101505056, LOC101505087, LOC101505147, LOC101505164, LOC101505171, LOC101505304, LOC101505350,
LOC101505448, LOC101505458, LOC101505564, LOC101505592, LOC101505632, LOC101505705, LOC101505754, LOC101505776, LOC101505792, LOC101505845, LOC101505873, LOC101505911, LOC101505916, LOC101505952, LOC101505966, LOC101505970, LOC101505977, LOC101506072, LOC101506133, LOC101506215, LOC101506292, LOC101506357, LOC101506370, LOC101506411, LOC101506414,
LOC101506470, LOC101506546, LOC101506551, LOC101506666, LOC101506697, LOC101506715, LOC101506720, LOC101506742, LOC101506749, LOC101506797, LOC101506813, LOC101506846, LOC101506872, LOC101506911, LOC101506983, LOC101506989, LOC101507008, LOC101507056, LOC101507093, LOC101507131, LOC101507137, LOC101507189, LOC101507222, LOC101507246, LOC101507278,
LOC101507325, LOC101507366, LOC101507394, LOC101507428, LOC101507470, LOC101507522, LOC101507562, LOC101507580, LOC101507608, LOC101507619, LOC101507642, LOC101507673, LOC101507896, LOC101507983, LOC101508004, LOC101508031, LOC101508035, LOC101508051, LOC101508074, LOC101508077, LOC101508159, LOC101508169, LOC101508197, LOC101508221, LOC101508232,
LOC101508300, LOC101508329, LOC101508457, LOC101508572, LOC101508577, LOC101508619, LOC101508635, LOC101508648, LOC101508697, LOC101508725, LOC101508749, LOC101508760, LOC101508785, LOC101508836, LOC101508876, LOC101508880, LOC101508895, LOC101508918, LOC101508936, LOC101508950, LOC101508957, LOC101509024, LOC101509028, LOC101509032, LOC101509044,
LOC101509086, LOC101509108, LOC101509118, LOC101509119, LOC101509161, LOC101509173, LOC101509219, LOC101509317, LOC101509332, LOC101509347, LOC101509351, LOC101509353, LOC101509378, LOC101509389, LOC101509449, LOC101509490, LOC101509503, LOC101509532, LOC101509551, LOC101509552, LOC101509554, LOC101509565, LOC101509573, LOC101509603, LOC101509609,
LOC101509619, LOC101509630, LOC101509642, LOC101509648, LOC101509705, LOC101509730, LOC101509758, LOC101509782, LOC101509798, LOC101509832, LOC101509842, LOC101509862, LOC101509913, LOC101509922, LOC101510079, LOC101510132, LOC101510181, LOC101510202, LOC101510243, LOC101510250, LOC101510279, LOC101510282, LOC101510295, LOC101510325, LOC101510382,
LOC101510422, LOC101510423, LOC101510433, LOC101510510, LOC101510512, LOC101510625, LOC101510667, LOC101510668, LOC101510679, LOC101510699, LOC101510747, LOC101510766, LOC101510866, LOC101510899, LOC101510903, LOC101510975, LOC101510988, LOC101510997, LOC101511001, LOC101511090, LOC101511150, LOC101511153, LOC101511166, LOC101511168, LOC101511219,
LOC101511239, LOC101511305, LOC101511309, LOC101511371, LOC101511414, LOC101511425, LOC101511445, LOC101511453, LOC101511468, LOC101511470, LOC101511496, LOC101511550, LOC101511564, LOC101511580, LOC101511661, LOC101511688, LOC101511757, LOC101511856, LOC101511900, LOC101511910, LOC101511919, LOC101511958, LOC101511961, LOC101511965, LOC101512006,
LOC101512035, LOC101512246, LOC101512264, LOC101512273, LOC101512288, LOC101512320, LOC101512329, LOC101512392, LOC101512418, LOC101512464, LOC101512510, LOC101512524, LOC101512540, LOC101512553, LOC101512569, LOC101512609, LOC101512610, LOC101512618, LOC101512642, LOC101512674, LOC101512702, LOC101512747, LOC101512757, LOC101512765, LOC101512776,
LOC101512797, LOC101512819, LOC101512940, LOC101512955, LOC101513000, LOC101513018, LOC101513115, LOC101513162, LOC101513279, LOC101513302, LOC101513315, LOC101513322, LOC101513436, LOC101513460, LOC101513511, LOC101513553, LOC101513581, LOC101513628, LOC101513631, LOC101513672, LOC101513678, LOC101513712, LOC101513764, LOC101513767, LOC101513798,
LOC101513802, LOC101513821, LOC101513834, LOC101513857, LOC101513885, LOC101513886, LOC101513920, LOC101513933, LOC101513954, LOC101513984, LOC101513986, LOC101514113, LOC101514159, LOC101514182, LOC101514187, LOC101514236, LOC101514243, LOC101514281, LOC101514296, LOC101514320, LOC101514353, LOC101514366, LOC101514386, LOC101514399, LOC101514427,
LOC101514517, LOC101514535, LOC101514558, LOC101514621, LOC101514622, LOC101514624, LOC101514707, LOC101514710, LOC101514771, LOC101514787, LOC101514789, LOC101514824, LOC101514836, LOC101514922, LOC101514976, LOC101514978, LOC101514991, LOC101515016, LOC101515041, LOC101515043, LOC101515054, LOC101515058, LOC101515098, LOC101515111, LOC101515155,
LOC101515176, LOC101515188, LOC101515199, LOC101515232, LOC101515236, LOC101515252, LOC101515261, LOC101515272, LOC101515285, LOC101515339, LOC101515367, LOC101515391, LOC101515452, LOC101515508, LOC101515567, LOC101515574, LOC101515586, LOC101515670, LOC101515671, LOC101515695, LOC101515699, LOC105851076, LOC105851079, LOC105851103, LOC105851121,
LOC105851136, LOC105851152, LOC105851202, LOC105851203, LOC105851215, LOC105851236, LOC105851262, LOC105851272, LOC105851273, LOC105851295, LOC105851322, LOC105851348, LOC105851361, LOC105851371, LOC105851373, LOC105851420, LOC105851448, LOC105851473, LOC105851485, LOC105851527, LOC105851541, LOC105851564, LOC105851587, LOC105851646, LOC105851684,
LOC105851710, LOC105851739, LOC105851852, LOC105851868, LOC105851884, LOC105851971, LOC105852010, LOC105852021, LOC105852025, LOC105852104, LOC105852107, LOC105852116, LOC105852156, LOC105852161, LOC105852220, LOC105852233, LOC105852237, LOC105852262, LOC105852265, LOC105852278, LOC105852282, LOC105852290, LOC105852336, LOC105852377, LOC105852405,
LOC105852411, LOC105852425, LOC105852462, LOC105852498, LOC105852510, LOC105852523, LOC105852541, LOC105852567, LOC105852613, LOC105852630, LOC105852657, LOC105852665, LOC105852678, LOC105852706, LOC105852737, LOC105852771, LOC105852778, LOC105852795, LOC105852800, LOC105852833, LOC105852851, LOC105852898, LOC105852899, LOC105852901, LOC105852941,
LOC105852945, LOC105852984, LOC105853025, LOC105853026, LOC105853068, LOC105853078, LOC105853106, LOC105853120, LOC105853129, PAD1, psbK, psbZ, rpl14, TRNAA-UGC, TRNAE-UUC, TRNAF-GAA, TRNAI-UAU, TRNAK-UUU, TRNAL-AAG, TRNAM-CAU, TRNAP-UGG, TRNAV-AAC, TRNAY-GUA, trnC-GCA, trnI-GAU,
trnQ-UUG, trnS-UGA, UGT73AA1, UGT73C15, UGT85H6, ycf3

Regulon: LOC101506069 targets
Product: zinc finger CCCH domain-containing protein 14-like
